One subsystem of AGORA2 Enterococcus faecium ERR2221309, a genome-scale metabolic model of Enterococcus faecium ERR2221309, version 2.01: 8 reactions and 4 genes.

1. 2-Acetolactate pyruvate-lyase (carboxylating), EC 2.2.1.6
   (S)-2-Acetolactate + Thiamine diphosphate ⇌ Hydroxy ethyl Thiamin diphosphate + Pyruvate  (cytosol)
   Genes: ERR2221309.contigs.RAST.CDS.2208

2. pyruvatethiamin diphosphate acetaldehydetransferase, EC 2.2.1.6
   H+ + Pyruvate + Thiamine diphosphate → CO2 + Hydroxy ethyl Thiamin diphosphate  (cytosol)
   Genes: ERR2221309.contigs.RAST.CDS.2208 or (ERR2221309.contigs.RAST.CDS.230 and ERR2221309.contigs.RAST.CDS.229)

3. Isoleucine Transaminase, EC 2.6.1.42
   2-Oxoglutarate + L-isoleucine ⇌ 3-methyl-2-oxopentanoate + L-glutamate  (cytosol)
   Genes: ERR2221309.contigs.RAST.CDS.1992

4. 2-oxoisovalerate dehydrogenase (acylating; 3-methyl-2-oxopentanoate), EC 1.2.1.25
   3-methyl-2-oxopentanoate + CoA + NAD+ → 2-methylbutanoyl-CoA(4-) + CO2 + NADH  (cytosol)

5. Leucine Transaminase, EC 2.6.1.42, 2.6.1.6, 2.6.1.67
   2-Oxoglutarate + L-leucine ⇌ 4-methyl-2-oxopentanoate + L-glutamate  (cytosol)
   Genes: ERR2221309.contigs.RAST.CDS.1992

6. 2-oxoisovalerate dehydrogenase (acylating; 4-methyl-2-oxopentaoate), EC 1.2.1.25
   4-methyl-2-oxopentanoate + CoA + NAD+ ⇌ CO2 + Isovaleryl-CoA + NADH  (cytosol)

7. Valine Transaminase, EC 2.6.1.42, 2.6.1.6
   2-Oxoglutarate + L-valine ⇌ 3-methyl-2-oxobutanoate + L-glutamate  (cytosol)
   Genes: ERR2221309.contigs.RAST.CDS.1992

8. Lipoamide synthase, EC 1.2.4.1
   S-Acetyldihydrolipoamide + Thiamine diphosphate → Hydroxy ethyl Thiamin diphosphate + lipoamide  (cytosol)
   Genes: ERR2221309.contigs.RAST.CDS.230 and ERR2221309.contigs.RAST.CDS.229

Subsystem: Valine, leucine, and isoleucine metabolism